Pathway: Shigellosis - Citrobacter farmeri
KEGG pathway cfar05131
Organism: Citrobacter farmeri (Prokaryotes > Bacteria > Enterobacteria > Citrobacter)
Projected from a reference pathway through KEGG orthologs, so not all of it need apply to this organism.
Class: Human Diseases > Infectious disease: bacterial

Genes
- CI104_15800: flagellin FliC [K02406]
- CI104_11405: type 1 fimbrial protein [K07345]
- CI104_13690: hypothetical protein [K07345]
- CI104_15455: type 1 fimbrial protein [K07345]
- CI104_20505: type 1 fimbrial protein [K07345]
- CI104_20695: fimbrial protein [K07345]
- CI104_20710: fimbrial protein [K07345]
